Pyridoxal 5'-phosphate salvage in Thiocapsa marina 5811

Class: Cofactor metabolism. Proteins placed by automatic annotation (unreviewed entries).

Sub-pathway: pyridoxal 5'-phosphate from pyridoxine 5'-phosphate
Step 1 of 1: pyridoxal 5'-phosphate synthase (EC 1.4.3.5). Genes: pdxH (ThimaDRAFT_1240, F9U814)
  pyridoxine 5'-phosphate + O2 = pyridoxal 5'-phosphate + H2O2 [RHEA:15149]
  pyridoxamine 5'-phosphate + O2 + H2O = pyridoxal 5'-phosphate + H2O2 + NH4(+) [RHEA:15817]
